Arginine biosynthesis - Pseudescherichia vulneris
KEGG pathway pvj00220
Organism: Pseudescherichia vulneris (Prokaryotes > Bacteria > Enterobacteria > Pseudescherichia)
The steps and any description are KEGG's general ones. This genome's genes are matched to them by orthology.
Class: Metabolism > Amino acid metabolism

## Ornithine biosynthesis, glutamate => ornithine (module M00028, complete in this genome)
Step 1: L-Glutamate => N-Acetyl-L-glutamate. Acetyl-CoA + L-Glutamate <=> CoA + N-Acetyl-L-glutamate (R00259, EC 2.3.1.1). Catalysed by amino-acid N-acetyltransferase: argA (LMA04_16320).
Step 2: N-Acetyl-L-glutamate => N-Acetyl-L-glutamate 5-phosphate. ATP + N-Acetyl-L-glutamate <=> ADP + N-Acetyl-L-glutamate 5-phosphate (R02649, EC 2.7.2.8). Catalysed by acetylglutamate kinase: argB (LMA04_12980).
Step 3: N-Acetyl-L-glutamate 5-phosphate => N-Acetyl-L-glutamate 5-semialdehyde. N-Acetyl-L-glutamate 5-semialdehyde + Orthophosphate + NADP+ <=> N-Acetyl-L-glutamate 5-phosphate + NADPH + H+ (R03443, EC 1.2.1.38). Catalysed by N-acetyl-gamma-glutamyl-phosphate reductase: argC (LMA04_12975).
Step 4: N-Acetyl-L-glutamate 5-semialdehyde => N-Acetylornithine. N-Acetylornithine + 2-Oxoglutarate <=> N-Acetyl-L-glutamate 5-semialdehyde + L-Glutamate (R02283, EC 2.6.1.11). Catalysed by acetylornithine/N-succinyldiaminopimelate aminotransferase: LMA04_10835.
Step 5: N-Acetylornithine => L-Ornithine. N-Acetylornithine + H2O <=> Acetate + L-Ornithine (R00669, EC 3.5.1.16). Catalysed by acetylornithine deacetylase: argE (LMA04_02560), argE (LMA04_12970).

## Arginine biosynthesis, ornithine => arginine (module M00844, complete in this genome)
Step 1: Carbamoyl phosphate + L-Ornithine => L-Citrulline. Carbamoyl phosphate + L-Ornithine <=> Orthophosphate + L-Citrulline (R01398, EC 2.1.3.3). Catalysed by ornithine carbamoyltransferase: argF (LMA04_14930), argF (LMA04_14950).
Step 2: L-Citrulline + L-Aspartate => N-(L-Arginino)succinate. ATP + L-Citrulline + L-Aspartate <=> AMP + Diphosphate + N-(L-Arginino)succinate (R01954, EC 6.3.4.5). Catalysed by argininosuccinate synthase: argG (LMA04_09890).
Step 3: N-(L-Arginino)succinate => L-Arginine + Fumarate. N-(L-Arginino)succinate <=> Fumarate + L-Arginine (R01086, EC 4.3.2.1). Catalysed by argininosuccinate lyase: argH (LMA04_12985).

## Ornithine-ammonia cycle (module M00978, partly present)
Step 1: Ammonia => L-Glutamine. ATP + L-Glutamate + Ammonia <=> ADP + Orthophosphate + L-Glutamine (R00253, EC 6.3.1.2). Catalysed by glutamine synthetase: glnA (LMA04_12670).
Step 2: L-Glutamine => Carbamoyl phosphate. 2 ATP + L-Glutamine + HCO3- + H2O <=> 2 ADP + Orthophosphate + L-Glutamate + Carbamoyl phosphate (R00575, EC 6.3.5.5). Catalysed by carbamoyl-phosphate synthase large subunit: carB (LMA04_15535); carbamoyl-phosphate synthase small subunit: carA (LMA04_15530).
Step 3: Carbamoyl phosphate => L-Citrulline. Reaction R01398 (argF), as in step 1 of module M00844.
Step 4: L-Citrulline => N-(L-Arginino)succinate. Reaction R01954 (argG), as in step 2 of module M00844.
Step 5: N-(L-Arginino)succinate => L-Arginine. Reaction R01086 (argH), as in step 3 of module M00844.
Step 6: L-Arginine => CO2 + Ammonia. Reaction R13308. No gene is listed for this step.

## Further reactions
- N-Acetyl-L-citrulline => L-Citrulline. N-Acetyl-L-citrulline + H2O <=> Acetate + L-Citrulline (R09107, EC 3.5.1.16). Catalysed by acetylornithine deacetylase: argE.
- Ammonia <=> Carbamoyl phosphate. ATP + Ammonia + HCO3- <=> ADP + Carbamoyl phosphate + H2O (R00150, EC 2.7.2.2). Catalysed by carbamate kinase: arcC (LMA04_14935).
- L-Glutamate <=> Ammonia. L-Glutamate + NADP+ + H2O <=> 2-Oxoglutarate + Ammonia + NADPH + H+ (R00248, EC 1.4.1.4). Catalysed by glutamate dehydrogenase (NADP+): gdhA (LMA04_03780).
- L-Arginine <=> L-Citrulline. L-Arginine + H2O <=> L-Citrulline + Ammonia (R00552, EC 3.5.3.6). Catalysed by arginine deiminase: arcA (LMA04_14940).
- L-Glutamine => Ammonia. L-Glutamine + H2O <=> L-Glutamate + Ammonia (R00256, EC 3.5.1.2, 6.3.5.5). Catalysed by glutaminase: glsB (LMA04_02730); carbamoyl-phosphate synthase large subunit: carB; carbamoyl-phosphate synthase small subunit: carA.
- Urea <=> Urea-1-carboxylate. ATP + Urea + HCO3- <=> ADP + Orthophosphate + Urea-1-carboxylate (R00774, EC 6.3.4.6). Catalysed by urea/guanidine carboxylase: uca (LMA04_02880), uca (LMA04_16690).
- Urea-1-carboxylate => CO2. Urea-1-carboxylate + H2O <=> 2 CO2 + 2 Ammonia (R00005, EC 3.5.1.54). Catalysed by allophanate hydrolase: atzF (LMA04_02875).
- 2-Oxoglutarate => L-Glutamate. L-Alanine + 2-Oxoglutarate <=> Pyruvate + L-Glutamate (R00258, EC 2.6.1.2). Catalysed by alanine-synthesizing transaminase: alaA (LMA04_18985).
- 2-Oxoglutarate => L-Glutamate. L-Aspartate + 2-Oxoglutarate <=> Oxaloacetate + L-Glutamate (R00355, EC 2.6.1.1). Catalysed by aspartate aminotransferase: aspC (LMA04_05000).

## Compounds on the reference map, across all species
CO2; Ammonia; L-Glutamate; 2-Oxoglutarate; L-Aspartate; L-Arginine; L-Glutamine; L-Ornithine; Urea; Fumarate; Carbamoyl phosphate; HCO3-; L-Citrulline; N-Acetylornithine; N-Acetyl-L-glutamate; Urea-1-carboxylate; N-Acetyl-L-glutamate 5-semialdehyde; N-(L-Arginino)succinate; N-Acetyl-L-glutamate 5-phosphate; N-Acetyl-L-citrulline; LysW-L-glutamate; LysW-L-glutamyl 5-phosphate; LysW-L-glutamate 5-semialdehyde; LysW-L-ornithine

## Modules complete in this genome
- Ornithine biosynthesis, glutamate => ornithine (M00028)
- Arginine biosynthesis, ornithine => arginine (M00844)

## Related pathways
- Citrate cycle (TCA cycle); Pyrimidine metabolism; Alanine, aspartate and glutamate metabolism; Arginine and proline metabolism; D-Amino acid metabolism; Nitrogen metabolism
